One subsystem of Gut microbiome atlas model msp_1824, a genome-scale metabolic model of unclassified Prevotella (metagenomic species pangenome msp_1824): 7 reactions.
The model file names no subsystems; reactions are grouped by the subsystem or pathway that their identifiers have in BiGG, VMH, KEGG or MetaCyc, so a group may be only a fragment of its pathway.

reaction | equation | compartment | EC | gene rule | PMID
Butanoyl-CoA:orthophosphate butanoyltransferase | Phosphate + H+ + Butyryl-CoA ⇌ CoA + Butanoylphosphate | cytosol | 2.3.1.19 | - | -
ATP:butyrate 1-phosphotransferase | ADP + Butanoylphosphate → ATP + H+ + Butyrate | cytosol | 2.7.2.7 | - | -
4-Hydroxybutanoate:NAD+ oxidoreductase | NADH + H+ + 4-Oxobutanoate → NAD + 4-Hydroxybutanoate | cytosol | 1.1.1.61 | - | -
acetyl-CoA: 4-hydroxybutanoate CoA transferase | Acetyl-CoA + 4-Hydroxybutanoate ⇌ Acetate + 4-Hydroxybutyryl-CoA | cytosol | 2.8.3.- | - | -
4-hydroxybutyryl-CoA dehydratase | 4-Hydroxybutyryl-CoA ⇌ H2O + 3-Butenoyl-CoA | cytosol | 4.2.1.120 | - | -
Vinylacetyl-CoA delta3-delta2-isomerase | 3-Butenoyl-CoA ⇌ Crotonyl-CoA | cytosol | 5.3.3.3 | - | -
Acetoin:NAD+ oxidoreductase | NADH + H+ + DTYL → NAD + ACTN | cytosol | 1.1.1.5, 1.1.1.4 | - | -

Subsystem: Butanoate metabolism